Organism: Arabidopsis halleri
Source: AhalleriCyc enzyme list, placed on PMN pathways by enzyme name (computationally predicted pathway/genome database)

Reaction steps:
1. α-D-glucose 6-phosphate <=> β-D-fructofuranose 6-phosphate (EC 5.3.1.9)
   enzyme: glucose-6-phosphate isomerase, encoded by Ah8G30940, Ah6G32890, Ah7G16680, Ah1G28190, Ah1G35250, Ah7G32000, Ah8G08440
2. β-D-fructofuranose 6-phosphate <=> D-mannopyranose 6-phosphate (EC 5.3.1.8)
   enzyme: mannose-6-phosphate isomerase, encoded by Ah2G16670, Ah3G06040
3. D-mannopyranose 6-phosphate => α-D-mannose 1-phosphate (EC 5.4.2.8)
   enzyme: phosphomannomutase, encoded by Ah6G19150, Ah2G21720, Ah4G35250
4. H+ + α-D-mannose 1-phosphate + GTP => GDP-α-D-mannose + diphosphate (EC 2.7.7.13)
   enzyme: mannose-1-phosphate guanylyltransferase, encoded by Ah2G26380, Ah5G26010, Ah4G27470, Ah7G09450, Ah3G32700

Genes (17): Ah8G30940, Ah6G32890, Ah7G16680, Ah1G28190, Ah1G35250, Ah7G32000, Ah8G08440, Ah2G16670, Ah3G06040, Ah6G19150, Ah2G21720, Ah4G35250, Ah2G26380, Ah5G26010, Ah4G27470, Ah7G09450, Ah3G32700

Pathway name: GDP-mannose biosynthesis

Identifier: PWY-5659
Pathway class: GDP-sugar Biosynthesis
Linked pathways: GDP-α-D-mannose -> GDP-L-fucose biosynthesis I (from GDP-D-mannose)
Evidence in the reference record: experimental

Summary (from the reference record of this pathway):
General Information: Most of the carbon fixed by higher plants is used in the the synthesis of the cell wall. In addition, smaller amounts are also incorporated into a variety of glycosylated molecules, such as glycoproteins, proteoglycans and glycolipids. The enzymes involved in the synthesis of these molecules are known as glycosyltransferases, which utilize nucleoside 5'-diphospho-sugars (also known as or NTP-sugars, sugar nucleotides or nucleotide sugars) as donor substrates. Two of the major points of synthesis of NTP-sugars are the synthesis of UDP-D-glucose and GDP-α-D-mannose, from which most other NTP-sugars are derived. GDP-α-D-mannose is synthesized from α-D-mannose 1-phosphate and GTP by a GDP-mannose pyrophosphorylase. GDP-mannose is a precursor for a number of other GDP-sugars including GDP-L-fucose and GDP-β-L-galactose, the latter being involved in ascorbic acid (vitamin C) biosynthesis (see L-ascorbate biosynthesis I (L-galactose pathway)). Furthermore, GDP-mannose is important for the addition of mannose residues to cell wall molecules [PMID 11226227], as well as a precursor of GDP-fucose (see GDP-L-fucose biosynthesis I (from GDP-D-mannose)), which is used to add fucose residues [PMID 10373113, 11226227].
